Target: Cdc14a
Organism: Rattus norvegicus (translated from human by orthology)
Evidence: text mining, prediction, high-throughput screens or automatic expansion of pathway diagrams; not curated as such by hand
Identifier: A0A8I6B415

Text-mined or predicted regulation:
1. Plk1 acts on Cdc14a [RLIMS-P; PMID 19390576]
2. Kdm5b induces transcription of Cdc14a [IntAct, DoRothEA confidence D; PMID 24937458]
3. Transcription factors without a cited paper, each regulates transcription of Cdc14a: A0A8I5ZMQ8, E2f4, Egr1, Ets1, Fos, Foxa1, Gata2, Gata3, Hnf4a, Mitf, Prdm14, Spi1, Tal1, Tfap2c [PAZAR, DoRothEA confidence D]; Arid2, Crem, Foxk2, Hmbox1, Ikzf1, Meis2, Pknox1, Relb, Zfp318 [ReMap, DoRothEA confidence D]; Cebpb [ENCODE-distal]; Esr1 [ENCODE-proximal]; Runx1 [HOCOMOCO, JASPAR, PAZAR, DoRothEA confidence C]; Tp53 [RegNetwork, TRED, DoRothEA confidence D]; Zfp263 [HOCOMOCO, PAZAR, DoRothEA confidence C]